1,2-propanediol degradation in Enterococcus ratti

Class: Polyol metabolism. Proteins placed by automatic annotation (unreviewed entries).

Member: phosphate propanoyltransferase (EC 2.3.1.222). Genes: RV14_GL002150 (A0A1L8WPB8)
  propanoyl-CoA + phosphate = propanoyl phosphate + CoA [RHEA:28046]
